Pathway: Butanoate metabolism - Candidatus Nanohalobium constans
KEGG pathway ncon00650
Organism: Candidatus Nanohalobium constans (Prokaryotes > Archaea > Nanohalarchaeota > Nanohalobium)
Genes are placed on KEGG's reference pathway by orthology. The organism may not use every step.
Class: Metabolism > Carbohydrate metabolism

[Reactions]
  Diacetyl => (S)-Acetoin. Diacetyl + NADH + H+ <=> (S)-Acetoin + NAD+ (R09078, EC 1.1.1.304). Catalysed by meso-butanediol dehydrogenase / (S,S)-butanediol dehydrogenase / diacetyl reductase: fabG (LC1Nh_0599).
  (S)-Acetoin <=> (S,S)-Butane-2,3-diol. (S,S)-Butane-2,3-diol + NAD+ <=> (S)-Acetoin + NADH + H+ (R03707, EC 1.1.1.76). Catalysed by meso-butanediol dehydrogenase / (S,S)-butanediol dehydrogenase / diacetyl reductase: fabG.
  meso-2,3-Butanediol <=> (R)-Acetoin. meso-2,3-Butanediol + NAD+ <=> (R)-Acetoin + NADH + H+ (R10505, EC 1.1.1.-). Catalysed by meso-butanediol dehydrogenase / (S,S)-butanediol dehydrogenase / diacetyl reductase: fabG.
